Protein modification > glycosylation > N-linked glycosylation > oligosaccharyl transferase (OST) complex > component HAP6
Ananas comosus, MapMan bin assignment (PLAZA 5.0)

Identifier: 18.1.1.5.6
Parent bin: Protein modification > glycosylation > N-linked glycosylation > oligosaccharyl transferase (OST) complex

Genes assigned to this bin (1):
- Aco002283
